Protein homeostasis > ubiquitin-proteasome system > ubiquitin-fold protein conjugation > Cullin-based ubiquitylation complexes > CUL3-BTB E3 ubiquitin ligase complexes > BTB/POZ substrate adaptor activities > substrate adaptor (BPM)
Eucalyptus grandis, MapMan bin assignment (PLAZA 5.0)

Identifier: 19.2.2.8.2.2.6
Parent bin: Protein homeostasis > ubiquitin-proteasome system > ubiquitin-fold protein conjugation > Cullin-based ubiquitylation complexes > CUL3-BTB E3 ubiquitin ligase complexes > BTB/POZ substrate adaptor activities

Genes assigned to this bin (5):
LOC104426694, LOC104454329, LOC104421394, LOC104454327, LOC104425298
